Peptidoglycan recycling in Silvibacterium dinghuense

Class: Cell wall biogenesis. Proteins placed by automatic annotation (unreviewed entries).

Member: anhydro-N-acetylmuramic acid kinase (EC 2.7.1.170). Genes: anmK (ESZ00_12070, A0A4Q1SEN3)
  1,6-anhydro-N-acetyl-beta-muramate + ATP + H2O = N-acetyl-D-muramate 6-phosphate + ADP + H(+) [RHEA:24952]
